Organism: Sisymbrium irio
Source: PlantRegMap
Method: promoter scan with the factor's binding motif, no further support

Genes with the motif in their promoter (1104):
676695868, 676695900, 676696272, 676696476, 676697286, 676697352, 676697366, 676697388, 676697472, 676697720, 676698012, 676698278, 676698484, 676698766, 676699126, 676699228, 676699836, 676700554, 676700674, 676700752, 676701010, 676701104, 676701340, 676701358, 676701610,
676701652, 676701744, 676701876, 676701920, 676701940, 676701944, 676701946, 676701990, 676702058, 676702064, 676702096, 676702440, 676702578, 676702728, 676702780, 676702846, 676702880, 676702988, 676703066, 676703118, 676703158, 676703330, 676703348, 676703520, 676703682,
676703742, 676703882, 676703892, 676703912, 676703944, 676704020, 676704050, 676704120, 676704184, 676704258, 676704332, 676704340, 676704346, 676704354, 676704498, 676704718, 676704856, 676704858, 676704870, 676704978, 676705140, 676705142, 676705342, 676705360, 676705466,
676705478, 676705712, 676705714, 676705738, 676705782, 676705956, 676705972, 676706116, 676706528, 676706544, 676706550, 676706950, 676707096, 676707122, 676707132, 676707198, 676707402, 676707604, 676707878, 676707920, 676708066, 676708068, 676708092, 676708152, 676708154,
676708240, 676708392, 676708394, 676708478, 676708500, 676708606, 676708744, 676708758, 676708824, 676708826, 676708852, 676708944, 676708962, 676709030, 676709122, 676709280, 676709334, 676709530, 676709562, 676709676, 676709798, 676709818, 676709968, 676709980, 676710694,
676710728, 676710740, 676710790, 676710888, 676711016, 676711260, 676711274, 676711414, 676711674, 676711992, 676712160, 676712234, 676712240, 676712392, 676712528, 676712560, 676712632, 676712640, 676712758, 676712876, 676713050, 676713090, 676713106, 676713224, 676713250,
676713270, 676713314, 676713450, 676713626, 676713872, 676713934, 676714130, 676714360, 676714374, 676714744, 676714758, 676714848, 676714850, 676714898, 676714902, 676714918, 676714932, 676715092, 676715110, 676715268, 676715386, 676715406, 676715408, 676715726, 676715728,
676715832, 676715892, 676715894, 676716150, 676716226, 676716286, 676716344, 676716354, 676716356, 676716372, 676716650, 676716704, 676716742, 676716772, 676716980, 676716998, 676717200, 676717394, 676717512, 676717536, 676717546, 676717586, 676717700, 676717842, 676717956,
676717988, 676718050, 676718074, 676718082, 676718150, 676718264, 676718282, 676718284, 676718320, 676718342, 676718430, 676718486, 676718578, 676718614, 676718732, 676718808, 676718896, 676719132, 676719200, 676719202, 676719334, 676719370, 676719390, 676719490, 676719564,
676719578, 676719622, 676719760, 676719764, 676719824, 676720004, 676720026, 676720134, 676720200, 676720210, 676720218, 676720398, 676720400, 676720438, 676720440, 676720524, 676720688, 676720748, 676720802, 676720856, 676720866, 676720958, 676721208, 676721278, 676721354,
676721366, 676721384, 676721580, 676721618, 676721654, 676721728, 676721734, 676721736, 676721766, 676721768, 676721774, 676721914, 676721930, 676721996, 676722020, 676722126, 676722136, 676722642, 676722646, 676722700, 676722724, 676722868, 676722938, 676723008, 676723012,
676723120, 676723210, 676723424, 676723446, 676723452, 676723536, 676723538, 676723620, 676723622, 676723712, 676723774, 676723822, 676723880, 676724018, 676724076, 676724110, 676724214, 676724250, 676724270, 676724300, 676724482, 676724488, 676724528, 676724862, 676724894,
676724910, 676724920, 676724938, 676725288, 676725322, 676725362, 676725460, 676725466, 676725662, 676725664, 676725884, 676726016, 676726108, 676726130, 676726198, 676726226, 676726412, 676726496, 676726532, 676726572, 676726582, 676726664, 676726796, 676726868, 676726944,
676727082, 676727114, 676727352, 676727416, 676727458, 676727500, 676727630, 676728142, 676728148, 676728188, 676728196, 676728254, 676728296, 676728340, 676728342, 676728344, 676728682, 676728784, 676728822, 676728846, 676728920, 676728960, 676729180, 676729262, 676729316,
676729318, 676729408, 676729516, 676729598, 676729802, 676729826, 676729930, 676729978, 676730000, 676730066, 676730110, 676730216, 676730334, 676730708, 676730774, 676730956, 676730988, 676731050, 676731250, 676731406, 676731408, 676731478, 676731516, 676731746, 676731780,
676731818, 676731820, 676731830, 676731884, 676731968, 676732174, 676732176, 676732186, 676732300, 676732488, 676732746, 676732768, 676732838, 676732894, 676733112, 676733190, 676733276, 676733418, 676733468, 676733536, 676733618, 676733654, 676733694, 676733718, 676733732,
676733750, 676733850, 676733974, 676733986, 676733988, 676734006, 676734120, 676734190, 676734216, 676734270, 676734272, 676734312, 676734344, 676734470, 676734642, 676734928, 676735080, 676735142, 676735150, 676735162, 676735252, 676735378, 676735380, 676735384, 676735394,
676735422, 676735424, 676735600, 676735678, 676735768, 676735920, 676735924, 676735926, 676735932, 676736014, 676736030, 676736120, 676736144, 676736146, 676736232, 676736256, 676736328, 676736472, 676736656, 676736740, 676736750, 676736814, 676736836, 676736872, 676736946,
676737108, 676737224, 676737306, 676737424, 676737520, 676737536, 676737548, 676737594, 676737640, 676737760, 676737762, 676737782, 676737804, 676737846, 676737980, 676737982, 676738002, 676738004, 676738108, 676738312, 676738470, 676738590, 676738650, 676738796, 676738898,
676739012, 676739032, 676739064, 676739124, 676739310, 676739324, 676739476, 676739504, 676739606, 676739634, 676739674, 676739718, 676739792, 676739988, 676740026, 676740250, 676740336, 676740518, 676740614, 676740666, 676740842, 676740852, 676741018, 676741064, 676741082,
676741224, 676741232, 676741410, 676741522, 676741822, 676741854, 676741924, 676742072, 676742088, 676742098, 676742248, 676742268, 676742290, 676742378, 676742406, 676742466, 676742596, 676742626, 676742654, 676742784, 676742794, 676742802, 676742816, 676742944, 676743010,
676743074, 676743112, 676743178, 676743204, 676743288, 676743346, 676743454, 676743500, 676743556, 676743698, 676743716, 676743802, 676743876, 676744152, 676744222, 676744432, 676744498, 676744508, 676744590, 676744594, 676744770, 676744818, 676745066, 676745102, 676745368,
676745484, 676745488, 676745652, 676745658, 676745668, 676745916, 676745922, 676746094, 676746232, 676746432, 676746474, 676746548, 676746640, 676746664, 676746682, 676746736, 676746800, 676746946, 676747128, 676747130, 676747166, 676747588, 676747644, 676747720, 676748378,
676748380, 676748514, 676748584, 676748802, 676748936, 676749070, 676749106, 676749122, 676749168, 676749212, 676749350, 676749502, 676749508, 676749524, 676749548, 676749550, 676749692, 676749880, 676749904, 676750010, 676750028, 676750048, 676750294, 676750326, 676750334,
676750364, 676750502, 676750720, 676750870, 676750944, 676750968, 676751012, 676751018, 676751050, 676751234, 676751284, 676751310, 676751472, 676751498, 676751614, 676751808, 676751998, 676752308, 676752312, 676752532, 676752546, 676752552, 676752564, 676752588, 676752608,
676752610, 676752738, 676752766, 676752772, 676752836, 676752906, 676752962, 676753162, 676753174, 676753222, 676753250, 676753358, 676753408, 676753414, 676753454, 676753458, 676753528, 676753570, 676753678, 676753714, 676753874, 676753924, 676753988, 676754088, 676754344,
676754382, 676754460, 676754464, 676754476, 676754652, 676754716, 676754856, 676754862, 676754924, 676754998, 676755052, 676755102, 676755140, 676755182, 676755192, 676755296, 676755342, 676755372, 676755436, 676755738, 676755740, 676755742, 676755874, 676755930, 676755960,
676756238, 676756338, 676756380, 676756578, 676756732, 676756808, 676756962, 676756998, 676757000, 676757002, 676757038, 676757136, 676757188, 676757374, 676757382, 676757428, 676757608, 676757650, 676757738, 676757846, 676757958, 676758022, 676758102, 676758136, 676758194,
676758424, 676758476, 676758544, 676758548, 676758588, 676758600, 676758660, 676758686, 676758726, 676758748, 676758850, 676758852, 676759094, 676759132, 676759200, 676759256, 676759296, 676759308, 676759468, 676759758, 676759788, 676760008, 676760416, 676760598, 676760614,
676760684, 676760836, 676760916, 676761184, 676761238, 676761530, 676761564, 676761618, 676762000, 676762050, 676762086, 676762088, 676762120, 676762142, 676762402, 676762616, 676762652, 676762654, 676762690, 676762724, 676762890, 676763004, 676763006, 676763100, 676763218,
676763228, 676763248, 676763450, 676763676, 676763770, 676763806, 676763924, 676763926, 676764026, 676764058, 676764060, 676764130, 676764220, 676764246, 676764380, 676764460, 676764482, 676764792, 676764802, 676764886, 676764892, 676764916, 676764962, 676764990, 676764992,
676765116, 676765144, 676765280, 676765284, 676765424, 676765436, 676765474, 676765510, 676765512, 676765530, 676765704, 676765854, 676765968, 676766120, 676766212, 676766414, 676766416, 676766542, 676766602, 676766784, 676766808, 676766820, 676766918, 676766926, 676767038,
676767060, 676767182, 676767200, 676767260, 676767418, 676767548, 676767588, 676767768, 676767858, 676767922, 676767956, 676768112, 676768188, 676768192, 676768214, 676768366, 676768442, 676768592, 676768704, 676768770, 676768926, 676768974, 676769280, 676769570, 676769606,
676769608, 676769832, 676769840, 676769846, 676769956, 676770014, 676770048, 676770176, 676770180, 676770286, 676770366, 676770474, 676770512, 676770658, 676770900, 676771022, 676771024, 676771496, 676771570, 676771618, 676771678, 676771726, 676771746, 676771764, 676771838,
676771904, 676772098, 676772188, 676772282, 676772310, 676772320, 676772510, 676772666, 676772776, 676772802, 676773016, 676773022, 676773026, 676773100, 676773160, 676773192, 676773250, 676773414, 676773520, 676773562, 676773670, 676773718, 676773762, 676773814, 676773818,
676773866, 676773876, 676773958, 676774060, 676774104, 676774186, 676774192, 676774224, 676774262, 676774284, 676774296, 676774380, 676774452, 676774454, 676774778, 676774810, 676774822, 676775022, 676775182, 676775184, 676775368, 676775374, 676775510, 676775518, 676775742,
676776038, 676776072, 676776084, 676776104, 676776402, 676776408, 676776446, 676776616, 676776650, 676776918, 676776986, 676777012, 676777130, 676777136, 676777162, 676777204, 676777246, 676777342, 676777364, 676777480, 676777560, 676777852, 676777866, 676777904, 676778028,
676778088, 676778160, 676778220, 676778294, 676778504, 676778652, 676778698, 676778724, 676778884, 676778894, 676778902, 676779140, 676779218, 676779488, 676779522, 676779736, 676779868, 676779870, 676779892, 676780030, 676780062, 676780064, 676780072, 676780124, 676780188,
676780274, 676780278, 676780356, 676780384, 676780404, 676780476, 676780628, 676780644, 676780720, 676780864, 676780868, 676780910, 676780982, 676781098, 676781114, 676781152, 676781160, 676781218, 676781244, 676781434, 676781448, 676781728, 676781792, 676781864, 676781910,
676781978, 676782216, 676782240, 676782256, 676782378, 676782390, 676782454, 676782560, 676782650, 676782688, 676782732, 676782916, 676782956, 676782998, 676783006, 676783330, 676783436, 676783754, 676783820, 676783998, 676784302, 676784312, 676784490, 676784756, 676784980,
676785046, 676785060, 676785168, 676785174, 676785194, 676785314, 676785386, 676785424, 676785458, 676785462, 676785540, 676785572, 676785634, 676785696, 676785876, 676785918, 676785994, 676786152, 676786348, 676786362, 676786514, 676786684, 676786778, 676786816, 676786854,
676786896, 676787044, 676787112, 676787190, 676787296, 676787734, 676787744, 676787778, 676788006, 676788218, 676788422, 676788490, 676788536, 676788624, 676788694, 676788710, 676788756, 676788786, 676788972, 676789100, 676789164, 676789486, 676789498, 676789570, 676789608,
676789682, 676789820, 676789876, 676789970, 676790026, 676790108, 676790320, 676790322, 676790516, 676790590, 676790612, 676790680, 676790740, 676790918, 676791120, 676791144, 676791198, 676791250, 676791262, 676791306, 676791438, 676791678, 676791922, 676792070, 676792150,
676792166, 676792172, 676792280, 676792506, 676792566, 676792654, 676792672, 676792712, 676793104, 676793196, 676793266, 676793290, 676793474, 676793714, 676793728, 676793798, 676793808, 676794148, 676794316, 676794472, 676794518, 676794576, 676794636, 676794790, 676794828,
676794958, 676794984, 676795022, 676795024

Regulon: 676753500 targets
